EMBL GEMs Mycoplasma alvi ATCC 29626: Cell Envelope Biosynthesis
Organism: Mycoplasma alvi ATCC 29626
27 reactions and 3 genes.
The model file names no subsystems; reactions are grouped by the subsystem or pathway that their identifiers have in BiGG, VMH, KEGG or MetaCyc, so a group may be only a fragment of its pathway.

1. Fatty-acid-CoA ligase (tetradecenoate transport via vectoral Co-A coupling)
   ATP [cytosol] + Coenzyme A [cytosol] + H+ [periplasm] + Tetradecenoate (n-C14:1) [periplasm] => AMP [cytosol] + H+ [cytosol] + Diphosphate [cytosol] + Tetradecenoyl-CoA (n-C14:1CoA) [cytosol]

2. Fatty-acid-CoA thioesterase (tetradecenoate)
   H2O + Tetradecenoyl-CoA (n-C14:1CoA) => Coenzyme A + H+ + Tetradecenoate (n-C14:1)  (cytosol)

3. Fatty-acid-CoA ligase (hexadecenoate transport via vectoral Co-A coupling)
   ATP [cytosol] + Coenzyme A [cytosol] + H+ [periplasm] + Hexadecenoate (n-C16:1) [periplasm] => AMP [cytosol] + H+ [cytosol] + Hexadecenoyl-CoA (n-C16:1CoA) [cytosol] + Diphosphate [cytosol]

4. Fatty-acid-CoA thioesterase (hexadecenoate)
   H2O + Hexadecenoyl-CoA (n-C16:1CoA) => Coenzyme A + H+ + Hexadecenoate (n-C16:1)  (cytosol)

5. Glucosamine-1-phosphate N-acetyltransferase, EC 2.3.1.157
   Acetyl-CoA + D-Glucosamine 1-phosphate => N-Acetyl-D-glucosamine 1-phosphate + Coenzyme A + H+  (cytosol)
   Genes: WP_052664017.1

6. UDP-N-acetylglucosamine diphosphorylase, EC 2.7.7.23
   N-Acetyl-D-glucosamine 1-phosphate + H+ + UTP => Diphosphate + UDP-N-acetyl-D-glucosamine  (cytosol)
   Genes: WP_052664017.1

7. UDP-N-acetylglucosamine 1-carboxyvinyltransferase, EC 2.5.1.7
   Phosphoenolpyruvate + UDP-N-acetyl-D-glucosamine => Phosphate + UDP-N-acetyl-3-O-(1-carboxyvinyl)-D-glucosamine  (cytosol)

8. UDP-N-acetylenolpyruvoylglucosamine reductase, EC 1.3.1.98
   H+ + Nicotinamide adenine dinucleotide phosphate - reduced + UDP-N-acetyl-3-O-(1-carboxyvinyl)-D-glucosamine => Nicotinamide adenine dinucleotide phosphate + UDP-N-acetylmuramate  (cytosol)

9. UDP-N-acetylglucosamine-N-acetylmuramyl-(pentapeptide)pyrophosphoryl-undecaprenol N-acetylglucosamine transferase, EC 2.4.1.227
   UDP-N-acetyl-D-glucosamine + Undecaprenyl-diphospho-N-acetylmuramoyl-L-alanyl-D-glutamyl-meso-2,6-diaminopimeloyl-D-alanyl-D-alanine => H+ + Undecaprenyl-diphospho-N-acetylmuramoyl-(N-acetylglucosamine)-L-ala-D-glu-meso-2,6-diaminopimeloyl-D-ala-D-ala + UDP  (cytosol)

10. PBP substrate translocator
   Undecaprenyl-diphospho-N-acetylmuramoyl-(N-acetylglucosamine)-L-ala-D-glu-meso-2,6-diaminopimeloyl-D-ala-D-ala [cytosol] <=> Undecaprenyl-diphospho-N-acetylmuramoyl-(N-acetylglucosamine)-L-ala-D-glu-meso-2,6-diaminopimeloyl-D-ala-D-ala [extracellular space]

11. Alpha-D-glucose cytidylyltransferase, EC 2.7.7.33
   CTP + D-Glucose 1-phosphate + H+ <=> Diphosphate + CDP-glucose  (cytosol)

12. CDP glucose 4 6 dehydratase, EC 4.2.1.45
   CDP-glucose => H2O + CDP-4-dehydro-6-deoxy-D-glucose  (cytosol)

13. CDP 4 dehydro 6 deoxyglucose reductase
   H+ + Nicotinamide adenine dinucleotide - reduced + CDP-4-dehydro-6-deoxy-D-glucose => H2O + Nicotinamide adenine dinucleotide + CDP-4-dehydro-3-6-dideoxy-D-glucose  (cytosol)

14. CDP abequose synthase
   H+ + Nicotinamide adenine dinucleotide - reduced + CDP-4-dehydro-3-6-dideoxy-D-glucose => Nicotinamide adenine dinucleotide + CDP-abequose  (cytosol)

15. Glucose-1-phosphate thymidylyltransferase, EC 2.7.7.24
   DTTP + D-Glucose 1-phosphate + H+ => DTDPglucose + Diphosphate  (cytosol)

16. DTDPglucose 4,6-dehydratase, EC 4.2.1.46
   DTDPglucose => DTDP-4-dehydro-6-deoxy-D-glucose + H2O  (cytosol)

17. DTDP-4-dehydrorhamnose 3,5-epimerase, EC 5.1.3.13
   DTDP-4-dehydro-6-deoxy-D-glucose => DTDP-4-dehydro-6-deoxy-L-mannose  (cytosol)

18. DTDP-4-dehydrorhamnose reductase, EC 1.1.1.133
   DTDP-4-dehydro-6-deoxy-L-mannose + H+ + Nicotinamide adenine dinucleotide phosphate - reduced => DTDP-L-rhamnose + Nicotinamide adenine dinucleotide phosphate  (cytosol)

19. UTP-glucose-1-phosphate uridylyltransferase (irreversible), EC 2.7.7.9
   D-Glucose 1-phosphate + H+ + UTP => Diphosphate + UDPglucose  (cytosol)
   Genes: WP_084269054.1

20. Glutamine-fructose-6-phosphate transaminase, EC 2.6.1.16
   D-Fructose 6-phosphate + L-Glutamine => D-Glucosamine 6-phosphate + L-Glutamate  (cytosol)
   Genes: WP_033159914.1

21. Phosphoglucosamine mutase, EC 5.4.2.10
   D-Glucosamine 1-phosphate <=> D-Glucosamine 6-phosphate  (cytosol)

22. Mannose-1-phosphate guanylyltransferase (GDP), EC 2.7.7.22
   GDP + H+ + D-Mannose 1-phosphate => GDP-D-mannose + Phosphate  (cytosol)

23. O-antigen Acetyl-Transferase
   Acetyl-CoA + Undecaprenyl diphosphate galactose-rhamnose-mannose-abequose => Coenzyme A + Undecaprenyl diphosphate galactose-rhamnose-mannose-abequose-acetyl  (cytosol)

24. Undecaprenyl-diphosphatase
   H2O + Undecaprenyl diphosphate => H+ + Phosphate + Undecaprenyl phosphate  (cytosol)

25. Phospho-N-acetylmuramoyl-pentapeptide-transferase (meso-2,6-diaminopimelate), EC 2.7.8.13
   Undecaprenyl phosphate + UDP-N-acetylmuramoyl-L-alanyl-D-glutamyl-meso-2,6-diaminopimeloyl-D-alanyl-D-alanine => Undecaprenyl-diphospho-N-acetylmuramoyl-L-alanyl-D-glutamyl-meso-2,6-diaminopimeloyl-D-alanyl-D-alanine + UMP  (cytosol)

26. Undecaprenyl phosphate transport (external to cytoplasm)
   Undecaprenyl phosphate [extracellular space] => Undecaprenyl phosphate [cytosol]

27. UDP-N-acetylmuramoyl-L-alanyl-D-glutamyl-meso-2,6-diaminopimeloyl-D-alanyl-D-alanine synthetase, EC 6.3.2.10
   D-Alanyl-D-alanine + ATP + UDP-N-acetylmuramoyl-L-alanyl-D-gamma-glutamyl-meso-2,6-diaminopimelate => ADP + H+ + Phosphate + UDP-N-acetylmuramoyl-L-alanyl-D-glutamyl-meso-2,6-diaminopimeloyl-D-alanyl-D-alanine  (cytosol)